# Pantothenate and CoA biosynthesis - Arcobacter iocasae
KEGG pathway aie00770
Organism: Arcobacter iocasae (Prokaryotes > Bacteria > Campylobacterota > Arcobacter)
Derived from the reference map by orthology, which does not show that the pathway is active here.
Only part of this genome's gene assignments is listed here.
Class: Metabolism > Metabolism of cofactors and vitamins

[Pantothenate biosynthesis, valine/L-aspartate => pantothenate (module M00119, partly present)]
1. L-Valine <=> 3-Methyl-2-oxobutanoic acid. Reaction R01214.
2. 3-Methyl-2-oxobutanoic acid => 2-Dehydropantoate. 5,10-Methylenetetrahydrofolate + 3-Methyl-2-oxobutanoic acid + H2O <=> Tetrahydrofolate + 2-Dehydropantoate (R01226, EC 2.1.2.11). Catalysed by 3-methyl-2-oxobutanoate hydroxymethyltransferase: panB (LXN10_02940).
3. 2-Dehydropantoate <=> (R)-Pantoate. Reaction R02472.
4. New starting compound: L-Aspartate => beta-Alanine. L-Aspartate <=> beta-Alanine + CO2 (R00489, EC 4.1.1.11). Catalysed by aspartate 1-decarboxylase: LXN10_09935.
5. (R)-Pantoate + beta-Alanine => Pantothenate. ATP + (R)-Pantoate + beta-Alanine <=> AMP + Diphosphate + Pantothenate (R02473, EC 6.3.2.1). Catalysed by pantoate--beta-alanine ligase: panC (LXN10_05160).

[Further reactions]
- Pantetheine 4'-phosphate <=> Dephospho-CoA. ATP + Pantetheine 4'-phosphate <=> Diphosphate + Dephospho-CoA (R03035, EC 2.7.7.3). Catalysed by pantetheine-phosphate adenylyltransferase: coaD (LXN10_00510).
- Dephospho-CoA => CoA. ATP + Dephospho-CoA <=> ADP + CoA (R00130, EC 2.7.1.24). Catalysed by dephospho-CoA kinase: coaE (LXN10_07745).
- CoA + Apo-[acyl-carrier protein] => Acyl-carrier protein + Adenosine 3',5'-bisphosphate. CoA + Apo-[acyl-carrier protein] <=> Adenosine 3',5'-bisphosphate + Acyl-carrier protein (R01625, EC 2.7.8.7). Catalysed by holo-[acyl-carrier protein] synthase: acpS (LXN10_05135).
- Pyruvate => (S)-2-Acetolactate. (S)-2-Acetolactate + CO2 <=> 2 Pyruvate (R00226, EC 2.2.1.6). Catalysed by acetolactate synthase I/III small subunit: ilvN (LXN10_15190).
- (S)-2-Acetolactate => (R)-2,3-Dihydroxy-3-methylbutanoate. (R)-2,3-Dihydroxy-3-methylbutanoate + NADP+ <=> (S)-2-Acetolactate + NADPH + H+ (R04439, EC 1.1.1.86). Catalysed by ketol-acid reductoisomerase: ilvC (LXN10_05020).
- (R)-2,3-Dihydroxy-3-methylbutanoate => 3-Methyl-2-oxobutanoic acid. (R)-2,3-Dihydroxy-3-methylbutanoate <=> 3-Methyl-2-oxobutanoic acid + H2O (R04441, EC 4.2.1.9). Catalysed by dihydroxy-acid dehydratase: ilvD (LXN10_03525).

[Modules complete in this genome]
- Valine/isoleucine biosynthesis, pyruvate => valine / 2-oxobutanoate => isoleucine (M00019)
- Coenzyme A biosynthesis, pantothenate => CoA (M00120)
